EDEM2: predicted functional interactions
Reactome functional interaction network. Organism: Homo sapiens.

EDEM2 has a predicted functional interaction (classifier score) with DNAJB9 (0.90), EDEM3 (0.98), OS9 (0.90), SDF2L1 (0.89), SEL1L (0.91).